Peptidyl-diphthamide biosynthesis in Methanoregula boonei 6A8

Class: Protein modification. Proteins placed by automatic annotation (unreviewed entries).

Member: 2-(3-amino-3-carboxypropyl)histidine synthase (EC 2.5.1.108). Genes: Mboo_2168 (A7IAC1)
  L-histidyl-[translation elongation factor 2] + S-adenosyl-L-methionine = 2-[(3S)-amino-3-carboxypropyl]-L-histidyl-[translation elongation factor 2] + S-methyl-5'-thioadenosine + H(+) [RHEA:36783]
